Ubiquinone and other terpenoid-quinone biosynthesis in Staphylococcus nepalensis ERR2221195
Subsystem of AGORA2 Staphylococcus nepalensis ERR2221195, a genome-scale metabolic model of Staphylococcus nepalensis ERR2221195, version 2.01. It holds 20 reactions and 7 genes.

1. S-adenosylmethione:2-demthylmenaquinone methyltransferase (menaquinone 8)
   2-Demethylmenaquinone 8 + S-Adenosyl-L-methionine → S-Adenosyl-L-homocysteine + H+ + Menaquinone 8  (cytosol)
   Genes: ERR2221195.contigs.RAST.CDS.551

2. 2-heptaprenyl-1,4-naphthoquinone methyltransferase (EC 2.1.1.163), EC 2.1.1.-
   S-Adenosyl-L-methionine + Demethylphylloquinone ⇌ S-Adenosyl-L-homocysteine + H+ + phylloquinone  (cytosol)
   Genes: ERR2221195.contigs.RAST.CDS.551 or ERR2221195.contigs.RAST.CDS.551
   MetaNetX MNXR74897

3. Chorismate pyruvate lyase, EC 4.1.3.40
   chorismate → 4-hydroxybenzoate + Pyruvate  (cytosol)
   MetaNetX MNXR1161

4. Hydroxybenzoate octaprenyltransferase, EC 2.5.1.39
   4-hydroxybenzoate + all-trans-Octaprenyl diphosphate → 3-Octaprenyl-4-hydroxybenzoate + Diphosphate  (cytosol)
   MetaNetX MNXR55621

5. Octaprenyl-hydroxybenzoate decarboxylase, EC 4.1.1.-
   3-Octaprenyl-4-hydroxybenzoate + H+ → 2-Octaprenylphenol + CO2  (cytosol)
   MetaNetX MNXR3978

6. 2-Octaprenylphenol hydroxylase (anaerobic)
   2-Octaprenylphenol + 2 ATP + 3 H2O + NAD+ → 2-Octaprenyl-6-hydroxyphenol + 2 ADP + 3 H+ + NADH + 2 phosphate  (cytosol)
   MetaNetX MNXR3981

7. 2-octaprenyl-6-hydroxyphenol methylase, EC 2.1.1.222, 2.1.1.64
   2-Octaprenyl-6-hydroxyphenol + S-Adenosyl-L-methionine → 2-Octaprenyl-6-methoxyphenol + S-Adenosyl-L-homocysteine + H+  (cytosol)
   MetaNetX MNXR3953

8. 2-octaprenyl-6-methoxyphenol hydroxylase (anaerobic), EC 1.14.13.-
   2-Octaprenyl-6-methoxyphenol + 2 ATP + 3 H2O + NAD+ → 2-Octaprenyl-6-methoxy-1,4-benzoquinol + 2 ADP + 3 H+ + NADH + 2 phosphate  (cytosol)

9. 2-Octaprenyl-6-methoxy-benzoquinol methylase, EC 2.1.1.201
   2-Octaprenyl-6-methoxy-1,4-benzoquinol + S-Adenosyl-L-methionine → 2-Octaprenyl-3-methyl-6-methoxy- 1,4-benzoquinol + S-Adenosyl-L-homocysteine + H+  (cytosol)
   MetaNetX MNXR69584

10. 2-Octaprenyl-3-methyl-6-methoxy-1,4-benzoquinol hydroxylase (anaerobic), EC 1.14.13.-
   2-Octaprenyl-3-methyl-6-methoxy- 1,4-benzoquinol + 2 ATP + 3 H2O + NAD+ → 2-Octaprenyl-3-methyl-5-hydroxy-6-methoxy-1,4-benzoquinol + 2 ADP + 3 H+ + NADH + 2 phosphate  (cytosol)
   MetaNetX MNXR69587

11. 3-Dimethylubiquinonol 3-methyltransferase, EC 2.1.1.64
   2-Octaprenyl-3-methyl-5-hydroxy-6-methoxy-1,4-benzoquinol + S-Adenosyl-L-methionine → S-Adenosyl-L-homocysteine + H+ + Ubiquinol-8  (cytosol)
   MetaNetX MNXR1632

12. isochorismate synthase, EC 5.4.99.6
   chorismate ⇌ Isochorismate  (cytosol)
   Genes: ERR2221195.contigs.RAST.CDS.1063 or ERR2221195.contigs.RAST.CDS.1063
   MetaNetX MNXR3070

13. 2-succinyl-5-enolpyruvyl-6-hydroxy-3-cyclohexene-1-carboxylic-acid synthase, EC 2.2.1.9
   2-Oxoglutarate + H+ + Isochorismate → 2-Succinyl-5-enolpyruvyl-6-hydroxy-3-cyclohexene-1-carboxylate + CO2  (cytosol)
   Genes: ERR2221195.contigs.RAST.CDS.1064
   MetaNetX MNXR57284

14. 2-succinyl-6-hydroxy-2,4-cyclohexadiene-1-carboxylate synthase, EC 4.2.99.20
   2-Succinyl-5-enolpyruvyl-6-hydroxy-3-cyclohexene-1-carboxylate → 2-Succinyl-6-hydroxy-2,4-cyclohexadiene-1-carboxylate + Pyruvate  (cytosol)
   Genes: ERR2221195.contigs.RAST.CDS.1065
   MetaNetX MNXR57288

15. O-succinylbenzoate-CoA synthase, EC 4.2.1.-
   2-Succinyl-6-hydroxy-2,4-cyclohexadiene-1-carboxylate → H2O + o-Succinylbenzoate  (cytosol)
   Genes: ERR2221195.contigs.RAST.CDS.686
   MetaNetX MNXR4945

16. o-succinylbenzoate-CoA ligase, EC 6.2.1.26
   ATP + CoA + o-Succinylbenzoate → AMP + Diphosphate + O-Succinylbenzoyl-CoA  (cytosol)
   Genes: ERR2221195.contigs.RAST.CDS.687
   MetaNetX MNXR4944

17. 1,4-dihydroxy-2-naphthoyl-CoA synthase
   H+ + O-Succinylbenzoyl-CoA → 1,4-Dihydroxy-2-naphthoyl-CoA + H2O  (cytosol)
   Genes: ERR2221195.contigs.RAST.CDS.1066

18. naphthoate synthase, EC 4.1.3.36
   O-Succinylbenzoyl-CoA → CoA + 1,4-Dihydroxy-2-naphthoate  (cytosol)
   Genes: ERR2221195.contigs.RAST.CDS.1066
   MetaNetX MNXR3857

19. 1,4-dihydroxy-2-naphthoate octaprenyltransferase, EC 2.5.1.74
   1,4-Dihydroxy-2-naphthoate + H+ + all-trans-Octaprenyl diphosphate → 2-Demethylmenaquinol 8 + CO2 + Diphosphate  (cytosol)
   MetaNetX MNXR55224

20. S-adenosylmethione:2-demthylmenaquinole methyltransferase (menaquinone 8), EC 2.1.1.163
   2-Demethylmenaquinol 8 + S-Adenosyl-L-methionine → S-Adenosyl-L-homocysteine + H+ + Menaquinol 8  (cytosol)
   MetaNetX MNXR710

Genes: ERR2221195.contigs.RAST.CDS.551, ERR2221195.contigs.RAST.CDS.1066, ERR2221195.contigs.RAST.CDS.1063, ERR2221195.contigs.RAST.CDS.1064, ERR2221195.contigs.RAST.CDS.1065, ERR2221195.contigs.RAST.CDS.687, ERR2221195.contigs.RAST.CDS.686